Glycogen biosynthesis in Citrobacter arsenatis

Class: Glycan biosynthesis. Proteins placed by automatic annotation (unreviewed entries).

Member: glucose-1-phosphate adenylyltransferase (EC 2.7.7.27). Genes: glgC (E1B03_24605, A0A4V1AAT2)
  alpha-D-glucose 1-phosphate + ATP + H(+) = ADP-alpha-D-glucose + diphosphate [RHEA:12120]
Member: starch synthase (EC 2.4.1.21). Genes: glgA (E1B03_24600, A0A4P6WPC0)
  [(1->4)-alpha-D-glucosyl](n) + ADP-alpha-D-glucose = [(1->4)-alpha-D-glucosyl](n+1) + ADP + H(+) [RHEA:18189]
Other members. Genes: glgB (E1B03_24615, A0A4P6WTV3)
